Glycogen biosynthesis in Histidinibacterium lentulum

Class: Glycan biosynthesis. Proteins placed by automatic annotation (unreviewed entries).

Member: glucose-1-phosphate adenylyltransferase (EC 2.7.7.27). Genes: glgC (EAT49_13770, A0A3N2QYN2)
  alpha-D-glucose 1-phosphate + ATP + H(+) = ADP-alpha-D-glucose + diphosphate [RHEA:12120]
Member: starch synthase (EC 2.4.1.21). Genes: glgA (EAT49_13775, A0A3N2QYM6)
  [(1->4)-alpha-D-glucosyl](n) + ADP-alpha-D-glucose = [(1->4)-alpha-D-glucosyl](n+1) + ADP + H(+) [RHEA:18189]
Other members. Genes: glgB (EAT49_13765, A0A3N2QZ27), glgB (EAT49_05710, A0A3N2R8N2)
